Organism: Methanothrix thermoacetophila PT. Proteins placed by automatic annotation (unreviewed entries).

Other members. Genes: thyA (Mthe_0710, A0B726)

Pathway: dTTP biosynthesis (pyrimidine metabolism) in Methanothrix thermoacetophila PT.
